EMBL GEMs Devosia insulae DS 56, a genome-scale metabolic model of Devosia insulae DS 56: subsystems with one or two reactions
The model file names no subsystems; reactions are grouped by the subsystem or pathway that their identifiers have in BiGG, VMH, KEGG or MetaCyc, so a group may be only a fragment of its pathway.

1. Dehydrogluconokinase, EC 2.7.1.13
   ATP + 2 H+ + 2-Dehydro-D-gluconate → ADP + 6-Phospho-2-dehydro-D-gluconate  (cytosol)
   Genes: WP_069908971.1
2. Phosphogluconate 2 dehydrogenase, EC 1.1.1.43
   NADPH + 6-Phospho-2-dehydro-D-gluconate ⇌ 6-Phospho-D-gluconate + 2 H+ + NADP+  (cytosol)
   Genes: WP_069911544.1
Subsystem: Glycolysis

1. 3-oxoadipyl-CoA thiolase, EC 2.3.1.174
   CoA + 3-Oxoadipyl-CoA → Acetyl-CoA + Succinyl-CoA  (cytosol)
   Genes: WP_069910375.1 or WP_069912460.1
Subsystem: Benzoate degradation

1. Acyl-CoA dehydrogenase (hexanoyl-CoA), EC 1.3.1.44
   H+ + Trans-Hex-2-enoyl-CoA + NADH → Hexanoyl-CoA (n-C6:0CoA) + NAD+  (cytosol)
   Genes: WP_069909632.1
2. Fatty acid  CoA ligase  tetradecanoate
   ATP + CoA + Tetradecanoate (n-C14:0) → AMP + Diphosphate + Tetradecanoyl-CoA (n-C14:0CoA)  (cytosol)
   Genes: WP_069909631.1
Subsystem: Fatty Acid Degradation

1. ACP1 FMN, EC 3.1.3.2
   FMN + H2O → Phosphate + Riboflavin  (cytosol)
   Genes: WP_084646417.1
Subsystem: Riboflavin metabolism

1. [acyl-carrier-protein] phosphodiesterase, EC 3.1.4.14
   Acyl carrier protein + H2O → Apoprotein + H+ + Pantetheine 4'-phosphate  (cytosol)
   Genes: WP_069908273.1
Subsystem: Vitamins & Cofactor Biosynthesis

1. Acylphosphatase (2), EC 3.6.1.7
   Acetyl phosphate + H2O → Acetate + H+ + Phosphate  (cytosol)
   Genes: WP_069910387.1
Subsystem: Pyruvate Met

1. Adenylate kinase (Inorganic triphosphate), EC 2.7.4.3
   AMP + Inorganic triphosphate ⇌ ADP + Diphosphate  (cytosol)
   Genes: WP_069911338.1
2. CTP synthase  NH3, EC 6.3.4.2
   ATP + Ammonium + UTP → ADP + CTP + 2 H+ + Phosphate  (cytosol)
   Genes: WP_069911270.1
Subsystem: Nucleotide Metabolism

1. Adenylate kinase (d form)
   DAMP + DATP ⇌ 2 DADP  (cytosol)
   Genes: WP_069911338.1
2. Sulfate adenylyltransferase, EC 2.7.7.4
   ATP + H+ + Sulfate → Adenosine 5'-phosphosulfate + Diphosphate  (cytosol)
   Genes: WP_069909321.1 and WP_069909322.1
Subsystem: Nucleotides

1. Phosphoribosylaminoimidazole carboxylase  ATP dependent
   5-amino-1-(5-phospho-D-ribosyl)imidazole + ATP + CO2 + H2O → 5-amino-1-(5-phospho-D-ribosyl)imidazole-4-carboxylate + ADP + 2 H+ + Phosphate  (cytosol)
   Genes: WP_069909388.1 and WP_069909410.1
Subsystem: Purine metabolism (De novo)

1. Phosphoribosylaminoimidazole carboxylase, EC 4.1.1.21
   5-amino-1-(5-phospho-D-ribosyl)imidazole + CO2 ⇌ 5-amino-1-(5-phospho-D-ribosyl)imidazole-4-carboxylate + H+  (cytosol)
   Genes: WP_069909388.1 and WP_069909410.1
Subsystem: IMP Biosynthesis

1. Peroxidase (multiple substrates), EC 1.11.1.7
   Hydrogen peroxide + Methanol → Formaldehyde + 2 H2O  (cytosol)
   Genes: WP_069912300.1
2. Aldehyde dehydrogenase  formaldehyde  NAD, EC 1.2.1.46
   Formaldehyde + H2O + NAD+ → Formate + 2 H+ + NADH  (cytosol)
   Genes: WP_069910863.1 or WP_069910887.1
Subsystem: Redox Metabolism

1. Betaine-aldehyde dehydrogenase, EC 1.2.1.8
   Betaine aldehyde + H2O + NAD+ → Glycine betaine + 2 H+ + NADH  (cytosol)
   Genes: WP_069912029.1
2. SER AL, EC 4.3.1.19
   L-Serine → H+ + Pyruvate + Ammonia  (cytosol)
   Genes: WP_069909479.1
Subsystem: Glycine, serine and threonine metabolism

1. Betaine-aldehyde dehydrogenase, EC 1.2.1.8
   Betaine aldehyde + H2O + NADP+ → Glycine betaine + 2 H+ + NADPH  (cytosol)
   Genes: WP_069912029.1
2. CHOLINE-SULFATASE-RXN, EC 3.1.6.6
   H2O + Choline sulfate → Choline + H+ + Sulfate  (cytosol)
   Genes: WP_069908287.1
Subsystem: Alternate Carbon and Nitrogen source, Amines and Polyamines Metabolism

1. Beta-glucosidase, EC 3.2.1.74
   H2O + Cellobiose → 2 D-Glucose  (cytosol)
   Genes: WP_069908637.1
2. Alpha glucosidase, EC 3.2.1.20
   H2O + Maltose → 2 D-Glucose  (cytosol)
   Genes: WP_069909121.1
Subsystem: Starch and sucrose metabolism

1. Choline dehydrogenase, EC 1.1.1.1
   Choline + NAD+ → Betaine aldehyde + H+ + NADH  (cytosol)
   Genes: WP_069910979.1 or WP_069911466.1
Subsystem: Other Amino Acid Metabolism

1. Choline dehydrogenase  FAD dependent, EC 1.1.99.1
   Choline + FAD → Betaine aldehyde + FADH2  (cytosol)
   Genes: WP_069907912.1
Subsystem: Other function

1. 3-hydroxyacyl-CoA dehydratase (3-hydroxyisobutyryl-CoA) (mitochondria), EC 4.2.1.17
   H2O + 2-Methylprop-2-enoyl-CoA → (S)-3-Hydroxyisobutyryl-CoA  (cytosol)
Subsystem: Valine, leucine and isoleucine degradation

1. D-galactarte transport via proton symport, reversible
   D-Galactarate [extracellular space] + H+ [extracellular space] ⇌ D-Galactarate [cytosol] + H+ [cytosol]
2. D-glucarate transport via proton symport, reversible
   D-Glucarate [extracellular space] + H+ [extracellular space] ⇌ D-Glucarate [cytosol] + H+ [cytosol]
Subsystem: Putative Transporters

1. Glucan hydrolysis by beta-1,4- and beta-1,3 glucosidase
   3 H2O + Beta-1,3/1,4-glucan (Barley, n=4, Glc beta1->3,4 Glc) → 4 D-Glucose  (cytosol)
   Genes: WP_069908637.1
2. Glucan hydrolysis by beta-1,4- and beta-1,3 glucosidase
   5 H2O + Beta-1,3/1,4-glucan (Barley, n=6, Glc beta1->3,4 Glc) → 6 D-Glucose  (cytosol)
   Genes: WP_069908637.1
Subsystem: Glucan Metabolism

1. Glycolate dehydrogenase (NAD), EC 1.1.1.79
   Glyoxylate + H+ + NADH → Glycolate + NAD+  (cytosol)
   Genes: WP_069911477.1 or WP_084646405.1
2. Glycolate dehydrogenase (NADP), EC 1.1.1.79
   Glyoxylate + H+ + NADPH → Glycolate + NADP+  (cytosol)
   Genes: WP_069911477.1 or WP_084646405.1
Subsystem: Glyoxylate Metabolism

1. Glyoxalase I; Ni-dependent, EC 4.4.1.5
   (R)-S-Lactoylglutathione ⇌ Reduced glutathione + Methylglyoxal  (cytosol)
   Genes: WP_069908715.1
Subsystem: Calvin cycle/Pentose phosphate pathway

1. Gnnuc, EC 3.2.2.8
   Guanosine + H2O → Guanine + D-Ribose  (cytosol)
   Genes: WP_069907772.1
Subsystem: Purine metabolism

1. Glutathione peridoxase, EC 1.11.1.9
   2 Reduced glutathione + Hydrogen peroxide → Oxidized glutathione + 2 H2O  (cytosol)
   Genes: WP_069911273.1
Subsystem: Glutathione metabolism

1. Potassium transport out via proton antiport
   Potassium [cytosol] + H+ [extracellular space] → H+ [cytosol] + Potassium [extracellular space]
   Genes: WP_069908812.1 or WP_069909870.1 or WP_069909871.1 or WP_069909872.1 or WP_069909875.1 or WP_084645667.1
Subsystem: Channel-type facilitator

1. Laminaribiase
   H2O + Laminaribiose → 2 D-Glucose  (cytosol)
   Genes: WP_069908637.1
Subsystem: Laminarine Metabolism

1. Mannose 1 phosphate guanylyltransferase, EC 2.7.7.13
   GTP + H+ + D-Mannose 1-phosphate → GDP-D-mannose + Diphosphate  (cytosol)
   Genes: WP_069911077.1
2. D sorbitol dehydrogenase  D fructose producing, EC 1.1.1.15
   NAD+ + D-Sorbitol → D-Fructose + H+ + NADH  (cytosol)
   Genes: WP_069910782.1 or WP_069912131.1 or WP_069912487.1
Subsystem: Fructose and mannose metabolism

1. Methylmalonate-semialdehyde dehydrogenase (propanol), EC 1.2.1.87
   CoA + NAD+ + Propanal ⇌ H+ + NADH + Propanoyl-CoA  (cytosol)
   Genes: WP_069910970.1
Subsystem: 1 2 Propanediol Catabolism

1. Methylmalonate-semialdehyde dehydrogenase (malonic semialdehyde), EC 1.2.1.27
   CoA + Malonate semialdehyde + NAD+ → Acetyl-CoA + CO2 + NADH  (cytosol)
   Genes: WP_069910970.1 or WP_069911855.1
Subsystem: Inositol Metabolism

1. Mannitol dehydrogenase (fructose), EC 1.1.1.67
   NAD+ + D-Mannitol → D-Fructose + H+ + NADH  (cytosol)
   Genes: WP_069912487.1
2. Mannitol dehydrogenase, EC 1.1.1.255
   NAD+ + D-Mannitol ⇌ H+ + D-Mannose + NADH  (cytosol)
   Genes: WP_069912487.1
Subsystem: Mannitol Metabolism

1. NAPRTase, EC 2.4.2.11
   H+ + Nicotinate + 5-Phospho-alpha-D-ribose 1-diphosphate → Nicotinate D-ribonucleotide + Diphosphate  (cytosol)
   Genes: WP_069909006.1
Subsystem: Nicotinate and nicotinamide metabolism

1. Ammomnium proton dissociation
   H+ + Ammonia ⇌ Ammonium  (cytosol)
   Genes: none (spontaneous)
Subsystem: Other

1. Nucleoside-triphosphatase (ATP), EC 3.6.4.9
   ATP + H2O → ADP + H+ + Phosphate  (cytosol)
   Genes: WP_069908357.1 or WP_069909341.1 or WP_069911658.1
2. ATP maintenance requirement, EC 3.6.1.15, 3.6.1.3, 3.6.1.5
   ATP + H2O → ADP + H+ + Phosphate  (cytosol)
   Genes: none (spontaneous)
Subsystem: Biomass and maintenance functions

1. Oxalate decarboxylase, EC 4.1.1.2
   H+ + Oxalate → CO2 + Formate  (cytosol)
   Genes: WP_069912012.1
Subsystem: Photorespiration/Glyoxylate Degredation

1. Pyruvate dehydrogenase (lipoamide), EC 1.2.4.1
   H+ + Pyruvate + Lipoamide → CO2 + S-Acetyldihydrolipoamide  (cytosol)
   Genes: WP_069909241.1 or WP_069911323.1
2. Pyruvate dehydrogenase (dihydrolipoamide) reversible, EC 2.3.1.12
   CoA + S-Acetyldihydrolipoamide ⇌ Acetyl-CoA + Dihydrolipoamide  (cytosol)
Subsystem: Gluconeogenesis

1. Polyphosphate kinase
   ATP + Diphosphate → ADP + Inorganic triphosphate  (cytosol)
   Genes: WP_069907948.1 or WP_069912152.1
2. Polyphosphate kinase
   ATP + Phosphate → ADP + Diphosphate  (cytosol)
   Genes: WP_069907948.1
Subsystem: Respiration

1. Raffinose hydrolyzing enzyme, EC 3.2.1.26
   H2O + Raffinose → D-Fructose + Melibiose  (cytosol)
   Genes: WP_069907617.1
Subsystem: Raffinose Metabolism

1. Raffinose hydrolase, EC 3.2.1.26
   H2O + Raffinose → D-Fructose + Melibiose  (periplasm)
   Genes: WP_069907617.1
Subsystem: Alternate Carbon source

1. D sorbitol transport in via proton symport
   H+ [extracellular space] + D-Sorbitol [extracellular space] → H+ [cytosol] + D-Sorbitol [cytosol]
Subsystem: Secondary transporters

1. SHCHCS
   Isochorismate + Succinic semialdehyde → 2-Succinyl-6-hydroxy-2,4-cyclohexadiene-1-carboxylate + Pyruvate  (cytosol)
Subsystem: Cofactor Metabolism

1. Serine-pyruvate aminotransferase, EC 2.6.1.51
   Pyruvate + L-Serine ⇌ L-Alanine + Hydroxypyruvate  (cytosol)
   Genes: WP_069910002.1
Subsystem: Alanine, aspartate and glutamate metabolism

1. Succinyl-coA reductase (NADPH), EC 1.2.1.76
   H+ + NADPH + Succinyl-CoA ⇌ CoA + NADP+ + Succinic semialdehyde  (cytosol)
   Genes: WP_069910384.1
Subsystem: Oxidoreduction of electron transfer metabolites

1. Succinate transport via ABC system
   ATP [cytosol] + H2O [cytosol] + Succinate [extracellular space] → ADP [cytosol] + H+ [cytosol] + Phosphate [cytosol] + Succinate [cytosol]
   Genes: WP_069912470.1
Subsystem: SUCC transport

1. Ferredoxin-sulfite reductase, EC 1.8.7.1
   8 H+ + Sulfite + 6 Reduced ferredoxin → 3 H2O + Hydrogen sulfide + 6 Oxidized ferredoxin  (cytosol)
Subsystem: Sulfur Cysteine and methionine metabolism

1. Hydrogen peroxide reductase (thioredoxin), EC 1.11.1.16
   Hydrogen peroxide + Reduced thioredoxin → 2 H2O + Oxidized thioredoxin  (cytosol)
   Genes: WP_055876218.1 and WP_069908439.1
Subsystem: Cofactor and Prosthetic Group Metabolism

1. Tryptophan transaminase, EC 2.6.1.27
   2-Oxoglutarate + L-Tryptophan ⇌ L-Glutamate + Indolepyruvate  (cytosol)
   Genes: WP_069910192.1 or WP_069912198.1 or WP_084645450.1
Subsystem: Tryptophan metabolism

1. Urease, EC 3.5.1.5
   2 H+ + H2O + Urea → CO2 + 2 Ammonium  (cytosol)
   Genes: WP_055880252.1 and WP_069909605.1 and WP_069909609.1
Subsystem: UREA CYCLE

1. Urea transport via ABC system (periplasm)
   ATP [cytosol] + H2O [cytosol] + Urea [periplasm] → ADP [cytosol] + H+ [cytosol] + Phosphate [cytosol] + Urea [cytosol]
   Genes: WP_069908743.1 and WP_069908744.1 and WP_069908746.1 and WP_069909535.1 and WP_084645653.1
Subsystem: Transport, ABC system